Organism: Bacteroides luti. Proteins placed by automatic annotation (unreviewed entries).

Member: glucose-6-phosphate isomerase (EC 5.3.1.9). Genes: pgi (SAMN05444405_103179, A0A1M4WUY4)
  alpha-D-glucose 6-phosphate = beta-D-fructose 6-phosphate [RHEA:11816]
Member: triose-phosphate isomerase (EC 5.3.1.1). Genes: tpiA (SAMN05444405_1174, A0A1M5FJB7)
  D-glyceraldehyde 3-phosphate = dihydroxyacetone phosphate [RHEA:18585]
Member: phosphoenolpyruvate carboxykinase (ATP) (EC 4.1.1.49). Genes: pckA (SAMN05444405_10510, A0A1M4YKD9)
  oxaloacetate + ATP = phosphoenolpyruvate + ADP + CO2 [RHEA:18617]

Pathway: gluconeogenesis (carbohydrate biosynthesis) in Bacteroides luti.
